Biotin biosynthesis in Pseudonocardia thermophila

Class: Cofactor biosynthesis. Proteins placed by automatic annotation (unreviewed entries).

Sub-pathway: 7,8-diaminononanoate from 8-amino-7-oxononanoate (SAM route)
Step 1 of 1: adenosylmethionine--8-amino-7-oxononanoate transaminase (EC 2.6.1.62). Genes: bioA (SAMN05443637_12521, A0A1M6ZVT5)
  (8S)-8-amino-7-oxononanoate + S-adenosyl-L-methionine = S-adenosyl-4-methylsulfanyl-2-oxobutanoate + (7R,8S)-7,8-diammoniononanoate [RHEA:16861]

Sub-pathway: biotin from 7,8-diaminononanoate
Step 1 of 2: dethiobiotin synthase (EC 6.3.3.3). Genes: bioD (SAMN05443637_12519, A0A1M6ZVN1)
  (7R,8S)-7,8-diammoniononanoate + CO2 + ATP = (4R,5S)-dethiobiotin + ADP + phosphate + 3 H(+) [RHEA:15805]
Step 2 of 2: biotin synthase (EC 2.8.1.6). Genes: bioB (SAMN05443637_12522, A0A1M6ZVS0)
  (4R,5S)-dethiobiotin + (sulfur carrier)-SH + 2 reduced [2Fe-2S]-[ferredoxin] + 2 S-adenosyl-L-methionine = (sulfur carrier)-H + biotin + 2 5'-deoxyadenosine + 2 L-methionine + 2 oxidized [2Fe-2S]-[ferredoxin] [RHEA:22060]
